Organism: Micromonospora palomenae. Proteins placed by automatic annotation (unreviewed entries).

Other members. Genes: FHX75_121255 (A0A561WFS5)

Pathway: UDP-alpha-D-xylose biosynthesis (nucleotide-sugar biosynthesis) in Micromonospora palomenae.
